TRKA activation by NGF

Organism: Rattus norvegicus
Source: Reactome R-RNO-187042; GO: neurotrophin TRK receptor signaling pathway (GO:0048011)

Inferred computationally, by protein orthology, from the curated human pathway; names of forms and residue numbers follow that pathway's proteins.

References, PMID: 1315923, 1844238

Parent pathway: Activation of TRKA receptors

Steps, following the curated links (steps without a link are placed after those that make their inputs):

1. beta-NGF dimer binds to TrkA receptor
Equation: NTRK1 [plasma membrane] + beta-NGF homodimer [extracellular region] => beta-NGF dimer:TrkA receptor [plasma membrane]
Where:
  beta-NGF homodimer = complex of 2 beta-NGF
  beta-NGF dimer:TrkA receptor = complex of NTRK1, beta-NGF homodimer
References, PMID: 1850549, 10490030, 1849459
Followed by: step 2

2. The bound receptor dimerizes
Equation: NTRK1 + beta-NGF dimer:TrkA receptor => beta-NGF dimer:TrkA receptor dimer
Location: plasma membrane
Where:
  beta-NGF dimer:TrkA receptor dimer = complex of NTRK1, beta-NGF dimer:TrkA receptor
References, PMID: 10490030, 1849459

3. Activated TrkA receptor internalizes to endosomes
Equation: Activated TrkA receptor complex [plasma membrane] => Activated TrkA receptor complex [endosome membrane]
Where:
  Activated TrkA receptor complex = complex of beta-NGF homodimer, 2 p-5Y-NTRK1 (Ntrk1)
  p-5Y-NTRK1 (Ntrk1): with O4'-phospho-L-tyrosine at 496, O4'-phospho-L-tyrosine at 676, O4'-phospho-L-tyrosine at 680, O4'-phospho-L-tyrosine at 681, O4'-phospho-L-tyrosine at 791
References, PMID: 21816277, 11466412
Leads on, in another pathway, to: FRS2 binds to active TrkA receptor (in Frs2-mediated activation)

Members (2): Ngf, Ntrk1